# Multi-process regulation > circadian clock system > evening element regulation > Evening Complex (EC)

Organism: Triticum aestivum
Source: MapMan bin assignment (PLAZA 5.0)

Multi-process regulation > circadian clock system > evening element regulation > Evening Complex (EC) > component LUX (3):
LOC123063675, LOC123072822, LOC123080986

Multi-process regulation > circadian clock system > evening element regulation > Evening Complex (EC) > component ELF3 (3):
- LOC100127071 (ELF3-like protein 2)
- LOC123071043 (ELF3-like protein 2)
- LOC123183422 (ELF3-like protein 2)

Multi-process regulation > circadian clock system > evening element regulation > Evening Complex (EC) > component ELF4 (6):
LOC123096963, TraesCS4A03G0371600, LOC123091861, LOC123121442, LOC123111885, LOC123107019

Identifier: 27.1.6.3
Parent bin: Multi-process regulation > circadian clock system > evening element regulation
Child terms with annotated genes: Multi-process regulation > circadian clock system > evening element regulation > Evening Complex (EC) > component LUX (3); Multi-process regulation > circadian clock system > evening element regulation > Evening Complex (EC) > component ELF3 (3); Multi-process regulation > circadian clock system > evening element regulation > Evening Complex (EC) > component ELF4 (6)
